Pathway: IgSF CAM signaling - Lodderomyces elongisporus
KEGG pathway lel04517
Organism: Lodderomyces elongisporus (Eukaryotes > Fungi > Ascomycetes > Pichiomycetes)
The steps and any description are KEGG's general ones. This genome's genes are matched to them by orthology.

[Interactions and regulation (reference wiring, genes placed by orthology)]
* STE20 activates CDC42 and RAC1.
* ARF6 activates RAC1.
* PVL30_002443 [WASL] indirectly activates ARC15 group (ARC15, ARC19, ARC18, arc1, ARP3, ARP2, ARC35).
* PKC1 indirectly activates HOG1 and tmk1_1/CEK1.

[Genes]
* TUB1 (PVL30_002471): alpha-tubulin [K07374]
* TUB2 (PVL30_001457): beta-tubulin [K07375]
* DYN2 (PVL30_001101): Dynein light chain [K10418]
* RHO1 (PVL30_000018): GTP-binding protein Rho1 [K04513]
* STE20 (PVL30_004733): signal transducing kinase of the PAK [K04409; EC 2.7.11.1]
* CDC42 (PVL30_000634): Rho GTPase [K04393]
* RAC1 (PVL30_000584): Rho GTPase protein rac1 [K04392]
* gsk3 (PVL30_001003): glycogen synthase kinase 3 [K03083; EC 2.7.11.26]
* PVL30_002443: uncharacterized protein [K23612]
* MYO1_3 (PVL30_004573): class II myosin [K10352]
* ARF6 (PVL30_002220): ADP-ribosylation factor, Arf Arf6 [K07941]
* ARP2 (PVL30_002438): Arp2/3 complex subunit, actin nucleation center [K17260]
* ARP3 (PVL30_003307): Arp2/3 complex subunit, actin nucleation center [K18584]
* arc1 (PVL30_002703): ARP2/3 actin-organizing complex subunit Sop2 [K05757]
* ARC35 (PVL30_001946): Arp complex subunit [K05758]
* ARC18 (PVL30_005358): subunit of the Arp2/3 complex [K05756]
* ARC19 (PVL30_000131): Arp complex subunit [K05755]
* ARC15 (PVL30_002710): arp2/3 complex subunit [K05754]
* PKC1 (PVL30_003507): Serine/threonine kinase [K02677; EC 2.7.11.13]
* HOG1 (PVL30_001288): MAPK protein hog1 [K04441; EC 2.7.11.24]
* tmk1_1 (PVL30_002678): mitogen activated protein kinase [K04371; EC 2.7.11.24]
* CEK1 (PVL30_004470): mitogen-activated serine/threonine-protein kinase [K04371; EC 2.7.11.24]
* PKH1 (PVL30_003097): serine/threonine protein kinase [K06276; EC 2.7.11.1]
* PKH3 (PVL30_005382): pkb-activating kinase-like protein [K06276; EC 2.7.11.1]
* RSR1 (PVL30_000065): Ras-protein rsr1 [K07836]
